Redox Metabolism in Nonomuraea candida NRRL B 24552
Subsystem of EMBL GEMs Nonomuraea candida NRRL B 24552, a genome-scale metabolic model of Nonomuraea candida NRRL B 24552. It holds 6 reactions and 7 genes.
The model file names no subsystems; reactions are grouped by the subsystem or pathway that their identifiers have in BiGG, VMH, KEGG or MetaCyc, so a group may be only a fragment of its pathway.

- Mycothiol (reduced) + Bimane → 2 H+ + Bimane conjugated mycothiol (mtb) in the cytosol. BMNMSHS, no gene assigned.
- ATP + L-Cysteine + 1D-myo-inositol 2-deoxy-D-glucopyranoside → AMP + 2 H+ + Diphosphate + Cys-1D-myo-inositol 2-deoxy-D-glucopyranoside in the cytosol. Cys-1D-myo-inositol 2-deoxy-D-glucopyranoside synthase, encoded by WP_084773474.1.
- Nicotinamide adenine dinucleotide phosphate + 2 Mycothiol (reduced) ⇌ H+ + Nicotinamide adenine dinucleotide phosphate - reduced + Mycothiol (oxidized - dimer) in the cytosol. MYCTR, encoded by WP_043617902.1.
- Oxidized glutathione + 2 Mycothiol (reduced) ⇌ 2 Reduced glutathione + Mycothiol (oxidized - dimer) in the cytosol. MYCTR2, encoded by WP_043617902.1.
- Hydrogen peroxide + Methanol → Formaldehyde + 2 H2O in the cytosol. Peroxidase (multiple substrates) (EC 1.11.1.7), encoded by WP_043620046.1.
- Formaldehyde + H2O + Nicotinamide adenine dinucleotide → Formate + 2 H+ + Nicotinamide adenine dinucleotide - reduced in the cytosol. Aldehyde dehydrogenase  formaldehyde  NAD (EC 1.2.1.46), encoded by WP_043620828.1 or WP_043625878.1 or WP_043626003.1 or WP_043626926.1.